Fructose and mannose metabolism in Nocardiopsis sinuspersici UTMC102
Subsystem of EMBL GEMs Nocardiopsis sinuspersici UTMC102, a genome-scale metabolic model of Nocardiopsis sinuspersici UTMC102. It holds 3 reactions and 4 genes.
The model file names no subsystems; reactions are grouped by the subsystem or pathway that their identifiers have in BiGG, VMH, KEGG or MetaCyc, so a group may be only a fragment of its pathway.

reaction | equation | compartment | EC | gene rule | PMID
D Fructose 1 phosphate D glyceraldehyde 3 phosphate lyase | D-Fructose 1-phosphate <-> Dihydroxyacetone phosphate + D-Glyceraldehyde | cytosol | 4.1.2.13 | - | -
Mannose 1 phosphate guanylyltransferase | GTP + H+ + D-Mannose 1-phosphate -> GDP-D-mannose + Diphosphate | cytosol | 2.7.7.13 | WP_077691370.1 or WP_077693445.1 | -
D sorbitol dehydrogenase  D fructose producing | Nicotinamide adenine dinucleotide + D-Sorbitol -> D-Fructose + H+ + Nicotinamide adenine dinucleotide - reduced | cytosol | 1.1.1.15 | WP_077691947.1 or WP_077692154.1 | -